Molybdopterin biosynthesis in Siansivirga zeaxanthinifaciens CC-SAMT-1

Genome GCF_000941055.1 (Bacteroidota); 8 of 12 orthologous groups present.

- MoaA, GTP 3',8-cyclase MoaA (COG2896; EC 4.1.99.22): AW14_RS10690 (WP_044638798.1, 335 aa)
  GTP + AH2 + S-adenosyl-L-methionine = (8S)-3',8-cyclo-7,8-dihydroguanosine 5'-triphosphate + 5'-deoxyadenosine + L-methionine + A + H(+)
- MoaC, Molybdenum cofactor biosynthesis enzyme MoaC (COG0315; EC 4.6.1.17): AW14_RS10695 (WP_044638799.1, 303 aa)
  (8S)-3',8-cyclo-7,8-dihydroguanosine 5'-triphosphate = cyclic pyranopterin phosphate + diphosphate
- MoaE, Molybdopterin synthase catalytic subunit MoaE (COG0314; EC 2.8.1.12): AW14_RS10705 (WP_179944493.1, 147 aa)
  2 [molybdopterin-synthase sulfur-carrier protein]-C-terminal-Gly-aminoethanethioate + cyclic pyranopterin phosphate + H2O = molybdopterin + 2 [molybdopterin-synthase sulfur-carrier protein]-C-terminal Gly-Gly + 2 H(+)
- MoaD, Molybdopterin synthase sulfur carrier subunit MoaD (COG1977; EC 2.8.1.12): AW14_RS10715 (WP_044638802.1, 77 aa)
  2 [molybdopterin-synthase sulfur-carrier protein]-C-terminal-Gly-aminoethanethioate + cyclic pyranopterin phosphate + H2O = molybdopterin + 2 [molybdopterin-synthase sulfur-carrier protein]-C-terminal Gly-Gly + 2 H(+)
- MobA, Molybdopterin-guanine dinucleotide biosynthesis protein A (COG0746; EC 2.7.7.77): AW14_RS14515 (WP_052647483.1, 197 aa)
  Mo-molybdopterin + GTP + H(+) = Mo-molybdopterin guanine dinucleotide + diphosphate
- ThiF, Molybdopterin biosynthesis adenylyltransferase (COG0476; EC 2.7.7.80): AW14_RS10710 (WP_044638801.1, 370 aa)
  [molybdopterin-synthase sulfur-carrier protein]-C-terminal Gly-Gly + ATP + H(+) = [molybdopterin-synthase sulfur-carrier protein]-C-terminal Gly-Gly-AMP + diphosphate
- MoeA, Molybdopterin Mo-transferase (COG0303; EC 2.10.1.1): AW14_RS10735 (WP_044638805.1, 392 aa)
  adenylyl-molybdopterin + molybdate = Mo-molybdopterin + AMP + H(+)
- MoaB, Molybdopterin adenylyltransferase MoaB/MogA (COG0521; EC 2.7.7.75): AW14_RS10695 (WP_044638799.1, 303 aa)
  molybdopterin + ATP + H(+) = adenylyl-molybdopterin + diphosphate
Not found in this genome: ModA (COG0725), ModB (COG4149), ModC (COG4148), MobB (COG1763)
